# Phenylalanine, tyrosine and tryptophan biosynthesis - Roseicyclus marinus
KEGG pathway rmai00400
Organism: Roseicyclus marinus (Prokaryotes > Bacteria > Alphaproteobacteria > Roseicyclus)
Projected from a reference pathway through KEGG orthologs, so not all of it need apply to this organism.
Class: Metabolism > Amino acid metabolism

## Shikimate pathway, phosphoenolpyruvate + erythrose-4P => chorismate (module M00022, complete in this genome)
1. Phosphoenolpyruvate + D-Erythrose 4-phosphate => 2-Dehydro-3-deoxy-D-arabino-heptonate 7-phosphate. Phosphoenolpyruvate + D-Erythrose 4-phosphate + H2O <=> 2-Dehydro-3-deoxy-D-arabino-heptonate 7-phosphate + Orthophosphate (R01826, EC 2.5.1.54). Catalysed by 3-deoxy-7-phosphoheptulonate synthase: MACH21_13720.
2. 2-Dehydro-3-deoxy-D-arabino-heptonate 7-phosphate => 3-Dehydroquinate. 2-Dehydro-3-deoxy-D-arabino-heptonate 7-phosphate <=> 3-Dehydroquinate + Orthophosphate (R03083, EC 4.2.3.4). Catalysed by 3-dehydroquinate synthase: aroB (MACH21_13390).
3. 3-Dehydroquinate <=> 3-Dehydroshikimate. 3-Dehydroquinate <=> 3-Dehydroshikimate + H2O (R03084, EC 4.2.1.10). Catalysed by 3-dehydroquinate dehydratase II: aroQ2 (MACH21_16040).
4. 3-Dehydroshikimate <=> Shikimate. Shikimate + NADP+ <=> 3-Dehydroshikimate + NADPH + H+ (R02413, EC 1.1.1.25). Catalysed by shikimate dehydrogenase: aroE (MACH21_32620).
5. Shikimate => Shikimate 3-phosphate. ATP + Shikimate <=> ADP + Shikimate 3-phosphate (R02412, EC 2.7.1.71). Catalysed by shikimate kinase: MACH21_13380.
6. Shikimate 3-phosphate <=> 5-O-(1-Carboxyvinyl)-3-phosphoshikimate. Phosphoenolpyruvate + Shikimate 3-phosphate <=> Orthophosphate + 5-O-(1-Carboxyvinyl)-3-phosphoshikimate (R03460, EC 2.5.1.19). Catalysed by 3-phosphoshikimate 1-carboxyvinyltransferase: aroA (MACH21_04010).
7. 5-O-(1-Carboxyvinyl)-3-phosphoshikimate => Chorismate. 5-O-(1-Carboxyvinyl)-3-phosphoshikimate <=> Chorismate + Orthophosphate (R01714, EC 4.2.3.5). Catalysed by chorismate synthase: aroC (MACH21_01450).

## Tryptophan biosynthesis, chorismate => tryptophan (module M00023, complete in this genome)
1. Chorismate => Anthranilate. Chorismate + Ammonia <=> Anthranilate + Pyruvate + H2O (R00985, EC 4.1.3.27). Catalysed by anthranilate synthase component I: trpE (MACH21_12350); anthranilate synthase component II: trpG (MACH21_12330). Alternatively: Chorismate + L-Glutamine <=> Anthranilate + Pyruvate + L-Glutamate (R00986, EC 4.1.3.27). Catalysed by anthranilate synthase component I: trpE; anthranilate synthase component II: trpG.
2. Anthranilate <=> N-(5-Phospho-D-ribosyl)anthranilate. N-(5-Phospho-D-ribosyl)anthranilate + Diphosphate <=> Anthranilate + 5-Phospho-alpha-D-ribose 1-diphosphate (R01073, EC 2.4.2.18). Catalysed by anthranilate phosphoribosyltransferase: trpD (MACH21_12320).
3. N-(5-Phospho-D-ribosyl)anthranilate <=> 1-(2-Carboxyphenylamino)-1-deoxy-D-ribulose 5-phosphate (R03509, EC 5.3.1.24). Catalysed by phosphoribosylanthranilate isomerase: trpF (MACH21_03890).
4. 1-(2-Carboxyphenylamino)-1-deoxy-D-ribulose 5-phosphate <=> Indoleglycerol phosphate. 1-(2-Carboxyphenylamino)-1-deoxy-D-ribulose 5-phosphate <=> Indoleglycerol phosphate + CO2 + H2O (R03508, EC 4.1.1.48). Catalysed by indole-3-glycerol phosphate synthase: trpC (MACH21_12310).
5. Indoleglycerol phosphate <=> L-Tryptophan. L-Serine + Indoleglycerol phosphate <=> L-Tryptophan + D-Glyceraldehyde 3-phosphate + H2O (R02722, EC 4.2.1.20). Catalysed by tryptophan synthase alpha chain: trpA (MACH21_27310); tryptophan synthase beta chain: trpB (MACH21_03910).

## Phenylalanine biosynthesis, chorismate => phenylpyruvate => phenylalanine (module M00024, complete in this genome)
1. Chorismate <=> Prephenate (R01715, EC 5.4.99.5). Catalysed by chorismate mutase: pheAa (MACH21_04130); chorismate mutase: MACH21_15130.
2. Prephenate => Phenylpyruvate. Prephenate <=> Phenylpyruvate + H2O + CO2 (R01373, EC 4.2.1.51, 4.2.1.91). Catalysed by cyclohexadienyl dehydratase: MACH21_26240; prephenate dehydratase: pheA (MACH21_30040).
3. Phenylpyruvate <=> L-Phenylalanine. L-Phenylalanine + 2-Oxoglutarate <=> Phenylpyruvate + L-Glutamate (R00694, EC 2.6.1.1, 2.6.1.57, 2.6.1.9). Catalysed by aspartate aminotransferase: aatA (MACH21_19850); histidinol-phosphate aminotransferase: MACH21_04840, hisC (MACH21_23200); aromatic-amino-acid transaminase: TyrB (MACH21_31220).

## Tyrosine biosynthesis, chorismate => arogenate => tyrosine (module M00040, complete in this genome)
1. Chorismate <=> Prephenate. Reaction R01715 (pheAa, MACH21_15130), as in step 1 of module M00024.
2. Prephenate => L-Arogenate. Oxaloacetate + L-Arogenate <=> L-Aspartate + Prephenate (R01731, EC 2.6.1.57). Catalysed by aromatic-amino-acid transaminase: TyrB.
3. L-Arogenate => L-Tyrosine. L-Arogenate + NAD+ <=> L-Tyrosine + CO2 + NADH + H+ (R00732, EC 1.3.1.43). Catalysed by cyclohexadieny/prephenate dehydrogenase: MACH21_23190.

## Tyrosine biosynthesis, chorismate => HPP => tyrosine (module M00025, partly present)
1. Chorismate <=> Prephenate. Reaction R01715 (pheAa, MACH21_15130), as in step 1 of module M00024.
2. Prephenate <=> 3-(4-Hydroxyphenyl)pyruvate. Prephenate + NAD+ <=> 3-(4-Hydroxyphenyl)pyruvate + CO2 + NADH + H+ (R01728, EC 1.3.1.12). Catalysed by cyclohexadieny/prephenate dehydrogenase: MACH21_23190.
3. 3-(4-Hydroxyphenyl)pyruvate <=> L-Tyrosine. L-Tyrosine + 2-Oxoglutarate <=> 3-(4-Hydroxyphenyl)pyruvate + L-Glutamate (R00734, EC 2.6.1.1, 2.6.1.57, 2.6.1.9). Catalysed by aspartate aminotransferase: aatA; histidinol-phosphate aminotransferase: MACH21_04840, hisC; aromatic-amino-acid transaminase: TyrB.

## Further reactions
* L-Arogenate => L-Phenylalanine. L-Arogenate <=> L-Phenylalanine + H2O + CO2 (R00691, EC 4.2.1.51, 4.2.1.91). Catalysed by cyclohexadienyl dehydratase: MACH21_26240; prephenate dehydratase: pheA.
* Indoleglycerol phosphate <=> Indole. Indoleglycerol phosphate <=> Indole + D-Glyceraldehyde 3-phosphate (R02340, EC 4.2.1.20). Catalysed by tryptophan synthase alpha chain: trpA; tryptophan synthase beta chain: trpB.
* Indole => L-Tryptophan. L-Serine + Indole <=> L-Tryptophan + H2O (R00674, EC 4.2.1.20). Catalysed by tryptophan synthase alpha chain: trpA; tryptophan synthase beta chain: trpB.

## Modules complete in this genome
* Shikimate pathway, phosphoenolpyruvate + erythrose-4P => chorismate (M00022)
* Tryptophan biosynthesis, chorismate => tryptophan (M00023)
* Phenylalanine biosynthesis, chorismate => phenylpyruvate => phenylalanine (M00024)
* Tyrosine biosynthesis, chorismate => arogenate => tyrosine (M00040)
